L-proline biosynthesis in Pediococcus stilesii

Class: Amino-acid biosynthesis. Proteins placed by automatic annotation (unreviewed entries).

Sub-pathway: L-glutamate 5-semialdehyde from L-glutamate
Step 1 of 2: glutamate 5-kinase (EC 2.7.2.11). Genes: proB (IV81_GL000448, A0A0R2KVL5)
  L-glutamate + ATP = L-glutamyl 5-phosphate + ADP [RHEA:14877]
Step 2 of 2: glutamate-5-semialdehyde dehydrogenase (EC 1.2.1.41). Genes: proA (IV81_GL000447, A0A0R2L2W4)
  L-glutamate 5-semialdehyde + phosphate + NADP(+) = L-glutamyl 5-phosphate + NADPH + H(+) [RHEA:19541]

Sub-pathway: L-proline from L-glutamate 5-semialdehyde
Step 1 of 1: pyrroline-5-carboxylate reductase (EC 1.5.1.2). Genes: proC (IV81_GL000597, A0A0R2L3X2)
  L-proline + NAD(+) = (S)-1-pyrroline-5-carboxylate + NADH + 2 H(+) [RHEA:14105]
  L-proline + NADP(+) = (S)-1-pyrroline-5-carboxylate + NADPH + 2 H(+) [RHEA:14109]
